Organism: Fusarium oxysporum f. sp. raphani 54005. Proteins placed by automatic annotation (unreviewed entries).

Other members. Genes: FOQG_16888 (X0B9K3), FOQG_16495 (X0BAQ8), FOQG_06046 (X0CLA5), FOQG_02349 (X0CRB1), FOQG_01575 (X0CXC4)

Pathway: protein sumoylation (protein modification) in Fusarium oxysporum f. sp. raphani 54005.
